ATP biosynthesis

Organism: Triticum urartu
Source: WheataCyc enzyme list, placed on PMN pathways by enzyme name (computationally predicted pathway/genome database)

Reactions in order:
1. ADP [in] + phosphate [in] + 4 H+ [out] <=> ATP [in] + H2O [in] + 3 H+ [in] (EC 7.1.2.2; ATPSYN-RXN; location: inner membrane (sensu Gram-negative Bacteria))
   enzyme: ATP synthase, encoded by TuG1812G0200004879.01, TuG1812G0700002532.01, TuG1812G0700002589.01, TuG1812G0200005785.01, TuG1812G0700003224.01, TuG1812G0700004419.01, TuG1812G0300000692.01, TuG1812G0600001551.01, TuG1812G0700005011.01, TuG1812G0700005233.01, TuG1812G0700005775.01, TuG1812G0700005777.01, TuG1812S0000336300.01, TuG1812S0000571800.01, TuG1812S0000832900.01, TuG1812G0200000237.01, TuG1812S0001449000.01, TuG1812S0001846900.01, TuG1812G0300001686.01, TuG1812S0002384400.01, TuG1812S0002543800.01, TuG1812G0300002509.01, TuG1812G0600003035.01, TuG1812G0500000235.01, TuG1812G0300002787.01, TuG1812G0500000607.01, TuG1812G0300003102.01, TuG1812G0200002281.01, TuG1812G0300003415.01, TuG1812G0100000617.01, TuG1812G0500001568.01, TuG1812G0100000879.01, TuG1812G0100001743.01, TuG1812G0100003415.01

Genes (34): TuG1812G0200004879.01, TuG1812G0700002532.01, TuG1812G0700002589.01, TuG1812G0200005785.01, TuG1812G0700003224.01, TuG1812G0700004419.01, TuG1812G0300000692.01, TuG1812G0600001551.01, TuG1812G0700005011.01, TuG1812G0700005233.01, TuG1812G0700005775.01, TuG1812G0700005777.01, TuG1812S0000336300.01, TuG1812S0000571800.01, TuG1812S0000832900.01, TuG1812G0200000237.01, TuG1812S0001449000.01, TuG1812S0001846900.01, TuG1812G0300001686.01, TuG1812S0002384400.01, TuG1812S0002543800.01, TuG1812G0300002509.01, TuG1812G0600003035.01, TuG1812G0500000235.01, TuG1812G0300002787.01, TuG1812G0500000607.01, TuG1812G0300003102.01, TuG1812G0200002281.01, TuG1812G0300003415.01, TuG1812G0100000617.01, TuG1812G0500001568.01, TuG1812G0100000879.01, TuG1812G0100001743.01, TuG1812G0100003415.01

Identifier: PWY-7980
Pathway class: Generation of Precursor Metabolites and Energy
Linked pathways: ATP -> adenosine deoxyribonucleotides de novo biosynthesis II; ADP -> adenosine ribonucleotides de novo biosynthesis
Evidence in the reference record: experimental
